Pentose phosphate pathway in Robiginitalea myxolifaciens

Class: Carbohydrate degradation. Proteins placed by automatic annotation (unreviewed entries).

Sub-pathway: D-ribose 5-phosphate from D-ribulose 5-phosphate (non-oxidative stage)
Step 1 of 1: ribose-5-phosphate isomerase (EC 5.3.1.6). Genes: rpiA (SAMN04490243_1546, A0A1I6GBR9)
  aldehydo-D-ribose 5-phosphate = D-ribulose 5-phosphate [RHEA:14657]

Sub-pathway: D-glyceraldehyde 3-phosphate and beta-D-fructose 6-phosphate from D-ribose 5-phosphate and D-xylulose 5-phosphate (non-oxidative stage)
Step 2 of 3: transaldolase (EC 2.2.1.2). Genes: tal (SAMN04490243_1700, A0A1I6GT87)
  D-sedoheptulose 7-phosphate + D-glyceraldehyde 3-phosphate = D-erythrose 4-phosphate + beta-D-fructose 6-phosphate [RHEA:17053]

Sub-pathway: D-ribulose 5-phosphate from D-glucose 6-phosphate (oxidative stage)
Step 1 of 3: glucose-6-phosphate dehydrogenase (NADP(+)) (EC 1.1.1.49); glucose-6-phosphate dehydrogenase [NAD(P)(+)] (EC 1.1.1.363). Genes: zwf (SAMN04490243_0041, A0A1I6FMZ1)
  D-glucose 6-phosphate + NADP(+) = 6-phospho-D-glucono-1,5-lactone + NADPH + H(+) [RHEA:15841]
Step 2 of 3: 6-phosphogluconolactonase (EC 3.1.1.31). Genes: pgl (SAMN04490243_0040, A0A1I6FMN4)
  6-phospho-D-glucono-1,5-lactone + H2O = 6-phospho-D-gluconate + H(+) [RHEA:12556]
Step 3 of 3: phosphogluconate dehydrogenase (NADP(+)-dependent, decarboxylating) (EC 1.1.1.44). Genes: SAMN04490243_0042 (A0A1I6FMM6)
  6-phospho-D-gluconate + NADP(+) = D-ribulose 5-phosphate + CO2 + NADPH [RHEA:10116]
